2-deoxy-D-ribose 1-phosphate degradation in Bhargavaea cecembensis DSE10

Class: Carbohydrate degradation. Proteins placed by automatic annotation (unreviewed entries).

Sub-pathway: D-glyceraldehyde 3-phosphate and acetaldehyde from 2-deoxy-alpha-D-ribose 1-phosphate
Step 2 of 2: deoxyribose-phosphate aldolase (EC 4.1.2.4). Genes: deoC2 (C772_02167, M7NFD2)
  2-deoxy-D-ribose 5-phosphate = D-glyceraldehyde 3-phosphate + acetaldehyde [RHEA:12821]
